One subsystem of EMBL GEMs Mycobacterium phlei CCUG 21000, a genome-scale metabolic model of Mycobacterium phlei CCUG 21000: 6 reactions and 8 genes.
The model file names no subsystems; reactions are grouped by the subsystem or pathway that their identifiers have in BiGG, VMH, KEGG or MetaCyc, so a group may be only a fragment of its pathway.

reaction | equation | compartment | EC | gene rule | PMID
Lysine oxygenase | L-Lysine + O2 => CO2 + H+ + H2O + 5-Aminopentanamide | cytosol | 1.13.12.2 | - | -
APENTAMAH | H2O + 5-Aminopentanamide => 5-Aminopentanoate + Ammonia | cytosol | 3.5.1.30 | DYB71_RS22140 [WP_003887143_1] | -
5-aminopentanoate:2-oxoglutarate aminotransferase | 2-Oxoglutarate + 5-Aminopentanoate <=> L-Glutamate + 5-Oxopentanoate | cytosol | 2.6.1.48 | DYB71_RS21695 [WP_003887234_1] or DYB71_RS18785 [WP_061482514_1] | -
Glutarate-semialdehyde:NAD+ oxidoreductase | H2O + NAD+ + 5-Oxopentanoate => 2 H+ + NADH + Glutarate | cytosol | 1.2.1.20 | DYB71_RS05795 [WP_003887948_1] or DYB71_RS03480 [WP_061481657_1] or DYB71_RS04640 [WP_061483064_1] | -
Glutaryl-CoA synthetase | ATP + CoA + Glutarate => ADP + Phosphate + Glutaryl-CoA | cytosol | 6.2.1.6 | - | -
Glutaryl-CoA dehydrogenase (citosol) | FAD + H+ + Glutaryl-CoA => Crotonoyl-CoA + CO2 + FADH2 | cytosol | 1.3.99.7 | DYB71_RS23595 [WP_061481699_1] or DYB71_RS18485 [WP_061482563_1] | -

Subsystem: Lysine metabolism